Organism: Planotetraspora mira. Proteins placed by automatic annotation (unreviewed entries).

Sub-pathway: L-threonine from L-aspartate
Step 1 of 5: aspartate kinase (EC 2.7.2.4). Genes: Pmi06nite_22200 (A0A8J3TKL2)
  L-aspartate + ATP = 4-phospho-L-aspartate + ADP [RHEA:23776]
Step 2 of 5: aspartate-semialdehyde dehydrogenase (EC 1.2.1.11). Genes: asd (Pmi06nite_22210, A0A8J3TMF4)
  L-aspartate 4-semialdehyde + phosphate + NADP(+) = 4-phospho-L-aspartate + NADPH + H(+) [RHEA:24284]
Step 3 of 5: homoserine dehydrogenase (EC 1.1.1.3). Genes: Pmi06nite_44620 (A0A8J3U1D2)
  L-homoserine + NAD(+) = L-aspartate 4-semialdehyde + NADH + H(+) [RHEA:15757]
  L-homoserine + NADP(+) = L-aspartate 4-semialdehyde + NADPH + H(+) [RHEA:15761]
Step 4 of 5: homoserine kinase (EC 2.7.1.39). Genes: thrB (Pmi06nite_44560, A0A8J3TRT9)
  L-homoserine + ATP = O-phospho-L-homoserine + ADP + H(+) [RHEA:13985]
Step 5 of 5: threonine synthase (EC 4.2.3.1). Genes: Pmi06nite_44570 (A0A8J3TQ23)
  O-phospho-L-homoserine + H2O = L-threonine + phosphate [RHEA:10840]

Pathway: L-threonine biosynthesis (amino-acid biosynthesis) in Planotetraspora mira.
